Organism: Anoxybacteroides tepidamans. Proteins placed by automatic annotation (unreviewed entries).

Sub-pathway: (S)-allantoin from urate
Step 3 of 3: 2-oxo-4-hydroxy-4-carboxy-5-ureidoimidazoline decarboxylase (EC 4.1.1.97). Genes: HNQ34_002482 (A0A7W8ISY9)
  5-hydroxy-2-oxo-4-ureido-2,5-dihydro-1H-imidazole-5-carboxylate + H(+) = (S)-allantoin + CO2 [RHEA:26301]

Pathway: urate degradation (purine metabolism) in Anoxybacteroides tepidamans.
